Protoheme biosynthesis in Paracidovorax cattleyae

Class: Porphyrin-containing compound metabolism. Proteins placed by automatic annotation (unreviewed entries).

Sub-pathway: protoheme from protoporphyrin-IX
Step 1 of 1: protoporphyrin ferrochelatase (EC 4.98.1.1); coproporphyrin ferrochelatase (EC 4.99.1.9). Genes: hemH (SAMN04489708_107154, A0A1H0Q3Z5)
  heme b + 2 H(+) = protoporphyrin IX + Fe(2+) [RHEA:22584]
  Fe-coproporphyrin III + 2 H(+) = coproporphyrin III + Fe(2+) [RHEA:49572]

Not placed at a step:
Other members. Genes: SAMN04489708_10536 (A0A1H0NIQ9)
